Riboflavin biosynthesis in Cucurbita maxima

Class: Cofactor biosynthesis. Proteins placed by automatic annotation (unreviewed entries).

Sub-pathway: 5-amino-6-(D-ribitylamino)uracil from GTP
Step 1 of 4: GTP cyclohydrolase II (EC 3.5.4.25). Genes: LOC111487780 (A0A6J1JPR8), LOC111487802 (A0A6J1JPU0), LOC111487793 (A0A6J1JTV2), LOC111489835 (A0A6J1JUJ4), LOC111493343 (A0A6J1KB55)
  GTP + 4 H2O = 2,5-diamino-6-hydroxy-4-(5-phosphoribosylamino)-pyrimidine + formate + 2 phosphate + 3 H(+) [RHEA:23704]
Step 3 of 4. Genes: LOC111498566 (A0A6J1KTN5)
  5-amino-6-(5-phospho-D-ribosylamino)uracil + H2O = 5,6-diaminouracil + D-ribose 5-phosphate [RHEA:55020]
  2,5-diamino-6-hydroxy-4-(5-phosphoribosylamino)-pyrimidine + H2O = 2,5,6-triamino-4-hydroxypyrimidine + D-ribose 5-phosphate [RHEA:23436]

Sub-pathway: riboflavin from 2-hydroxy-3-oxobutyl phosphate and 5-amino-6-(D-ribitylamino)uracil
Step 1 of 2: 6,7-dimethyl-8-ribityllumazine synthase (EC 2.5.1.78). Genes: LOC111492217 (A0A6J1KDC4), LOC111496605 (A0A6J1KRP6)
  (2S)-2-hydroxy-3-oxobutyl phosphate + 5-amino-6-(D-ribitylamino)uracil = 6,7-dimethyl-8-(1-D-ribityl)lumazine + phosphate + 2 H2O + H(+) [RHEA:26152]

Not placed at a step:
Other members. Genes: LOC111485042 (A0A6J1JAI8), LOC111494203 (A0A6J1KE90)
